A KEGG organism pathway
Organism: Nomia melanderi (Alkali bee) (Eukaryotes > Animals > Insects > Hymenoptera)
Derived from the reference map by orthology, which does not show that the pathway is active here.

Reactions
Sulfate <=> Adenylyl sulfate. ATP + Sulfate <=> Diphosphate + Adenylyl sulfate (R00529, EC 2.7.7.4). Catalysed by 3'-phosphoadenosine 5'-phosphosulfate synthase: 116430724, Papss (116426131).
Adenylyl sulfate => 3'-Phosphoadenylyl sulfate. ATP + Adenylyl sulfate <=> ADP + 3'-Phosphoadenylyl sulfate (R00509, EC 2.7.1.25). Catalysed by 3'-phosphoadenosine 5'-phosphosulfate synthase: 116430724, Papss.
3'-Phosphoadenylyl sulfate => Adenylyl sulfate. 3'-Phosphoadenylyl sulfate + H2O <=> Adenylyl sulfate + Orthophosphate (R00508, EC 3.1.3.7). Catalysed by 3'(2'), 5'-bisphosphate nucleotidase: 116431694; Golgi-resident PAP phosphatase: 116430407.
Sulfite => Sulfate. Sulfite + Oxygen + H2O <=> Sulfate + Hydrogen peroxide (R00533, EC 1.8.3.1). Catalysed by sulfite oxidase: shop (116431631).
Hydrogen sulfide => S-Sulfanylglutathione. Hydrogen sulfide + Glutathione + Quinone <=> S-Sulfanylglutathione + Hydroquinone (R11929, EC 1.8.5.8). Catalysed by eukaryotic sulfide quinone oxidoreductase: Sqor (116428931).
S-Sulfanylglutathione => Sulfite. S-Sulfanylglutathione + Oxygen + H2O <=> Glutathione + Sulfite (R08678, EC 1.13.11.18). Catalysed by sulfur dioxygenase: sprt (116435232), 116426316.
Methanethiol => Hydrogen sulfide. Methanethiol + Oxygen + H2O <=> Hydrogen sulfide + Formaldehyde + Hydrogen peroxide (R01851, EC 1.8.3.4). Catalysed by methanethiol oxidase: 116432737.

Name of this pathway: Sulfur metabolism - Nomia melanderi (Alkali bee)
KEGG pathway nmea00920
Class: Metabolism > Energy metabolism
